A KEGG organism pathway
Organism: Thermostichus vulcanus (Prokaryotes > Bacteria > Cyanobacteriota > Thermostichus)
Derived from the reference map by orthology, which does not show that the pathway is active here.

Reaction sequence 1 (genes listed for only part of it):
1) GTP => 2,5-Diamino-6-(5-phospho-D-ribosylamino)pyrimidin-4(3H)-one. GTP + 4 H2O <=> Formate + 2,5-Diamino-6-(5-phospho-D-ribosylamino)pyrimidin-4(3H)-one + 2 Orthophosphate (R00425, EC 3.5.4.25). Catalysed by 3,4-dihydroxy 2-butanone 4-phosphate synthase / GTP cyclohydrolase II: ribA (NIES2134_116450).
2) 2,5-Diamino-6-(5-phospho-D-ribosylamino)pyrimidin-4(3H)-one => 5-Amino-6-(5'-phosphoribosylamino)uracil. 2,5-Diamino-6-(5-phospho-D-ribosylamino)pyrimidin-4(3H)-one + H2O <=> 5-Amino-6-(5'-phosphoribosylamino)uracil + Ammonia (R03459, EC 3.5.4.26). Catalysed by diaminohydroxyphosphoribosylaminopyrimidine deaminase / 5-amino-6-(5-phosphoribosylamino)uracil reductase: ribD (NIES2134_120750).
3) 5-Amino-6-(5'-phosphoribosylamino)uracil => 5-Amino-6-(5'-phospho-D-ribitylamino)uracil. 5-Amino-6-(5'-phospho-D-ribitylamino)uracil + NADP+ <=> 5-Amino-6-(5'-phosphoribosylamino)uracil + NADPH + H+ (R03458, EC 1.1.1.193). Catalysed by diaminohydroxyphosphoribosylaminopyrimidine deaminase / 5-amino-6-(5-phosphoribosylamino)uracil reductase: ribD.
4) 5-Amino-6-(5'-phospho-D-ribitylamino)uracil => 5-Amino-6-(1-D-ribitylamino)uracil. Reaction R07280. No gene is listed for this step.
5) New starting compound: D-Ribulose 5-phosphate => L-3,4-Dihydroxybutan-2-one 4-phosphate. D-Ribulose 5-phosphate <=> L-3,4-Dihydroxybutan-2-one 4-phosphate + Formate (R07281, EC 4.1.99.12). Catalysed by 3,4-dihydroxy 2-butanone 4-phosphate synthase / GTP cyclohydrolase II: ribA.
6) 5-Amino-6-(1-D-ribitylamino)uracil + L-3,4-Dihydroxybutan-2-one 4-phosphate => 6,7-Dimethyl-8-(D-ribityl)lumazine. 5-Amino-6-(1-D-ribitylamino)uracil + L-3,4-Dihydroxybutan-2-one 4-phosphate <=> 6,7-Dimethyl-8-(D-ribityl)lumazine + 2 H2O + Orthophosphate (R04457, EC 2.5.1.78). Catalysed by 6,7-dimethyl-8-ribityllumazine synthase: ribH (NIES2134_103480).
7) 6,7-Dimethyl-8-(D-ribityl)lumazine => Riboflavin. 2 6,7-Dimethyl-8-(D-ribityl)lumazine <=> Riboflavin + 5-Amino-6-(1-D-ribitylamino)uracil (R00066, EC 2.5.1.9). Catalysed by riboflavin synthase: ribC (NIES2134_116020).
8) Riboflavin => FMN. ATP + Riboflavin <=> ADP + FMN (R00549, EC 2.7.1.26). Catalysed by riboflavin kinase / FMN adenylyltransferase: ribF (NIES2134_114730).
9) FMN => FAD. ATP + FMN <=> Diphosphate + FAD (R00161, EC 2.7.7.2). Catalysed by riboflavin kinase / FMN adenylyltransferase: ribF.

Further reactions:
Dimethylallyl phosphate + Reduced FMN => Prenylated FMNH2. Dimethylallyl phosphate + Reduced FMN <=> Prenylated FMNH2 + Orthophosphate (R11225, EC 2.5.1.129). Catalysed by flavin prenyltransferase: ubiX (NIES2134_107180).
Dimethylallyl diphosphate => Dimethylallyl phosphate. Dimethylallyl diphosphate + H2O <=> Dimethylallyl phosphate + Orthophosphate (R12896, EC 3.6.1.-). Catalysed by ADP-ribose diphosphatase: NIES2134_119780.

This pathway is Riboflavin metabolism - Thermostichus vulcanus.
KEGG pathway tvn00740
Class: Metabolism > Metabolism of cofactors and vitamins
